AMP biosynthesis via salvage pathway in Melaminivora alkalimesophila

Class: Purine metabolism. Proteins placed by automatic annotation (unreviewed entries).

Sub-pathway: AMP from ADP
Step 1 of 1: adenylate kinase (EC 2.7.4.3). Genes: adk (DFR36_107126, A0A317RBR8)
  AMP + ATP = 2 ADP [RHEA:12973]

Sub-pathway: AMP from adenine
Step 1 of 1: adenine phosphoribosyltransferase (EC 2.4.2.7). Genes: apt (DFR36_103109, A0A317RBF2)
  AMP + diphosphate = 5-phospho-alpha-D-ribose 1-diphosphate + adenine [RHEA:16609]
